# Carbapenem biosynthesis - Companilactobacillus pabuli
KEGG pathway cpab00332
Organism: Companilactobacillus pabuli (Prokaryotes > Bacteria > Bacilli > Companilactobacillus)
Genes are placed on KEGG's reference pathway by orthology. The organism may not use every step.
Class: Metabolism > Biosynthesis of other secondary metabolites

Carbapenems are broad-spectrum beta-lactam antibiotics, which are often considered as the antibiotics of last resort. A naturally occurring carbapenem, thienamycin, was first discovered in Streptomyces cattleya. This diagram shows how a simple carbapenem, carbapenem-3-carboxylate, is synthesized from malonyl-CoA and pyrroline-5-carboxylate. For structurally complex carbapenems, such as thienamycin, olivanic acid, epi-thienamycin and carbapenems of the OA-6129 group, uncertainty remains about the mechanism and timing for the inversion of the C-5 carbapenam bridgehead, the desaturation of the C-2/C-3 bond and the attachment of the C-2 and C-6 side chains.

Reactions:
* L-Glutamate => L-Glutamyl 5-phosphate. ATP + L-Glutamate <=> ADP + L-Glutamyl 5-phosphate (R00239, EC 2.7.2.11). Catalysed by glutamate 5-kinase: proB (G6534_00535).
* L-Glutamyl 5-phosphate => L-Glutamate 5-semialdehyde. L-Glutamate 5-semialdehyde + Orthophosphate + NADP+ <=> L-Glutamyl 5-phosphate + NADPH + H+ (R03313, EC 1.2.1.41). Catalysed by glutamate-5-semialdehyde dehydrogenase: G6534_00525.
